Nitrogen metabolism in Nitrincola lacisaponensis 4CA
Subsystem of EMBL GEMs Nitrincola lacisaponensis 4CA, a genome-scale metabolic model of Nitrincola lacisaponensis 4CA. It holds 4 reactions and 6 genes.
The model file names no subsystems; reactions are grouped by the subsystem or pathway that their identifiers have in BiGG, VMH, KEGG or MetaCyc, so a group may be only a fragment of its pathway.

1. Allantoinase, EC 3.5.2.5
   Allantoin + H2O → Allantoate + H+  (cytosol)
   Genes: WP_036544157.1 or WP_036550151.1

2. GLYCL 2, EC 2.1.2.10
   CO2 + 5,10-Methylenetetrahydrofolate + NADH + Ammonium → Glycine + NAD+ + 5,6,7,8-Tetrahydrofolate  (cytosol)
   Genes: WP_036542606.1 or WP_036543457.1

3. Ferredoxin-nitrate reductase, EC 1.7.7.2
   2 H+ + Nitrate + 2 Reduced ferredoxin → H2O + Nitrite + 2 Oxidized ferredoxin  (cytosol)
   Genes: WP_036550349.1

4. Ureidoglycolate hydrolase, EC 3.5.3.19
   2 H+ + H2O + (-)-Ureidoglycolate → CO2 + Glyoxylate + 2 Ammonium  (cytosol)
   Genes: WP_036544155.1